Fatty acid activation in Xanthomonas gardneri ICMP7383
Subsystem of EMBL GEMs Xanthomonas gardneri ICMP7383, a genome-scale metabolic model of Xanthomonas gardneri ICMP7383. It holds 3 reactions and 1 gene.
The model file names no subsystems; reactions are grouped by the subsystem or pathway that their identifiers have in BiGG, VMH, KEGG or MetaCyc, so a group may be only a fragment of its pathway.

- ATP + Coenzyme A + Hexadecanoate (n-C16:0) -> AMP + Palmitoyl-CoA (n-C16:0CoA) + Diphosphate in the cytosol. Fatty acid  CoA ligase  hexadecanoate (EC 6.2.1.3), encoded by XJ27_RS11475 [WP_006449022_1].
- ATP + Coenzyme A + Hexadecenoate (n-C16:1) -> AMP + Hexadecenoyl-CoA (n-C16:1CoA) + Diphosphate in the cytosol. Fatty acid  CoA ligase  hexadecenoate, encoded by XJ27_RS11475 [WP_006449022_1].
- ATP + Coenzyme A + Octadecenoate (n-C18:1) -> AMP + Octadecenoyl-CoA (n-C18:1CoA) + Diphosphate in the cytosol. Fatty acid  CoA ligase  octadecenoate, encoded by XJ27_RS11475 [WP_006449022_1].